DTDP-L-rhamnose biosynthesis in Massilia violaceinigra

Class: Carbohydrate biosynthesis. Proteins placed by automatic annotation (unreviewed entries).

Member: dTDP-4-dehydrorhamnose 3,5-epimerase (EC 5.1.3.13). Genes: rfbC (CR152_12590, A0A2D2DJV7), rfbC (CR152_14870, A0A2D2DL01)
  dTDP-4-dehydro-6-deoxy-alpha-D-glucose = dTDP-4-dehydro-beta-L-rhamnose [RHEA:16969]
Member: dTDP-4-dehydrorhamnose reductase (EC 1.1.1.133). Genes: CR152_09650 (A0A2D2DIE8), rfbD (CR152_12595, A0A2D2DJV3)
  dTDP-beta-L-rhamnose + NADP(+) = dTDP-4-dehydro-beta-L-rhamnose + NADPH + H(+) [RHEA:21796]
